# Fhip1b
Organism: Rattus norvegicus (translated from human by orthology)
Identifier: Q66H54
Protein name: FHF complex subunit HOOK-interacting protein 1B

Regulation collected from pathway and interaction resources:
1. Binding partners, no direction known: Aktip [HINT, HPRD; PMID 32073997, 33961781, 18799622]; Hook1 [HINT, HPRD; PMID 32073997, 34882091, 18799622]; Rabac1 [HPRD, SPIKE; PMID 16189514, 17145710]; Reep6 [HPRD, IntAct, SPIKE; PMID 16189514, 25416956, 17145710]; Rtn1 [HPRD, SPIKE; PMID 16189514, 17145710]; Rtn3 [HPRD, SPIKE; PMID 16189514, 17145710]